Phosphatidylethanolamine biosynthesis in Nocardia vermiculata

Class: Phospholipid metabolism. Proteins placed by automatic annotation (unreviewed entries).

Sub-pathway: phosphatidylethanolamine from CDP-diacylglycerol
Step 2 of 2: phosphatidylserine decarboxylase (EC 4.1.1.65). Genes: psd (HGA08_20720, A0A846Y3T6)
  a 1,2-diacyl-sn-glycero-3-phospho-L-serine + H(+) = a 1,2-diacyl-sn-glycero-3-phosphoethanolamine + CO2 [RHEA:20828]
